Organism: Yoonia maritima. Proteins placed by automatic annotation (unreviewed entries).

Other members. Genes: CLV80_107177 (A0A2T0VY10)

Pathway: acetoin degradation (ketone degradation) in Yoonia maritima.
